Carbohydrate-active enzymes of one genome, by CAZy family (locus or protein name [GenBank protein]).
Glycoside Hydrolases (GH) in 20 proteins; GlycosylTransferases (GT) in 1 proteins; Carbohydrate Esterases (CE) in 2 proteins; Carbohydrate-Binding Modules (CBM) in 4 proteins

GH2+CBM71 (1): RRG48_04045 (fragment) [WXA54450.1]
GH13 (7): RRG48_00860 [WQQ12582.1]; RRG48_00930 [WQQ12596.1]; RRG48_00885 [WQQ12587.1]; RRG48_06360 [WXA54217.1]; RRG48_03490 (fragment) [WXA54344.1]; RRG48_06295 (fragment) [WXA54204.1]; RRG48_06300 (fragment) [WXA54205.1]
GH20 (1): RRG48_06510 [WXA54246.1]
GH33 (3): RRG48_00760 [WQQ12562.1]; RRG48_05250 [WXA54002.1]; RRG48_05255 [WXA54003.1]
GH65 (2): RRG48_00855 [WQQ12581.1]; RRG48_06365 [WXA54218.1]
GH84 (3): RRG48_00750 [WQQ12560.1]; RRG48_01630 [WQQ12731.1]; RRG48_03785 [WXA54402.1]
GTnc (1): RRG48_05690 [WXA54086.1]
CE9 (2): RRG48_02225 (NagA) [WQQ12184.1]; RRG48_04530 (NagA) [WXA54547.1]
CBM32+GH20 (1): RRG48_02440 [WQQ12222.2]
CBM48+GH13 (2): RRG48_00865 [WQQ12583.1]; RRG48_06355 [WXA54216.1]

This is Mycoplasmopsis canis 58334.